GMP biosynthesis in Paenibacillus larvae subsp. larvae DSM 25430

Class: Purine metabolism. Proteins placed by automatic annotation (unreviewed entries).

Sub-pathway: GMP from XMP (L-Gln route)
Step 1 of 1: GMP synthase (glutamine-hydrolyzing) (EC 6.3.5.2). Genes: guaA (ERIC2_c07940, V9W3U1)
  XMP + L-glutamine + ATP + H2O = GMP + L-glutamate + AMP + diphosphate + 2 H(+) [RHEA:11680]
